Urea degradation in Hyphomicrobium denitrificans ATCC 51888

Class: Nitrogen metabolism. Proteins placed by automatic annotation (unreviewed entries).

Sub-pathway: CO(2) and NH(3) from urea (urease route)
Step 1 of 1: urease (EC 3.5.1.5). Genes: ureC (Hden_2809, D8JUH5), Hden_2810 (D8JUH6)
  urea + 2 H2O + H(+) = hydrogencarbonate + 2 NH4(+) [RHEA:20557]
